# Benzoate degradation - Candidatus Sulfidibacterium hydrothermale
KEGG pathway shyr00362
Organism: Candidatus Sulfidibacterium hydrothermale (Prokaryotes > Bacteria > Bacteroidota > Sulfidibacterium)
Genes are placed on KEGG's reference pathway by orthology. The organism may not use every step.
Class: Metabolism > Xenobiotics biodegradation and metabolism

## Reactions
* Benzoyl-CoA => Cyclohexa-1,5-diene-1-carbonyl-CoA. Benzoyl-CoA + Reduced ferredoxin + 2 ATP + 2 H2O <=> Cyclohexa-1,5-diene-1-carbonyl-CoA + Oxidized ferredoxin + 2 Orthophosphate + 2 ADP (R02451, EC 1.3.7.8). Catalysed by benzoyl-CoA reductase subunit C: LA303_09490.
* 3-Oxoadipyl-CoA => Succinyl-CoA + Acetyl-CoA. Succinyl-CoA + Acetyl-CoA <=> CoA + 3-Oxoadipyl-CoA (R00829, EC 2.3.1.16). Catalysed by acetyl-CoA acyltransferase: LA303_07520.
* 3-Hydroxypimeloyl-CoA => 3-Oxopimeloyl-CoA. 3-Hydroxypimeloyl-CoA + NAD+ <=> 3-Oxopimeloyl-CoA + NADH + H+ (R05305, EC 1.1.1.35). Catalysed by 3-hydroxyacyl-CoA dehydrogenase: LA303_07525.
* 3-Oxopimeloyl-CoA => Glutaryl-CoA. 3-Oxopimeloyl-CoA + CoA <=> Glutaryl-CoA + Acetyl-CoA (R05586, EC 2.3.1.16). Catalysed by acetyl-CoA acyltransferase: LA303_07520.
* Glutaryl-CoA => Crotonoyl-CoA. Glutaryl-CoA + Electron-transferring flavoprotein <=> Crotonoyl-CoA + Reduced electron-transferring flavoprotein + CO2 (R02488, EC 1.3.8.6). Catalysed by glutaryl-CoA dehydrogenase: LA303_00555.
* (S)-3-Hydroxybutanoyl-CoA => Acetoacetyl-CoA. (S)-3-Hydroxybutanoyl-CoA + NADP+ <=> Acetoacetyl-CoA + NADPH + H+ (R01976, EC 1.1.1.157). Catalysed by 3-hydroxybutyryl-CoA dehydrogenase: LA303_01585, LA303_10515.
* Acetoacetyl-CoA => Acetyl-CoA. 2 Acetyl-CoA <=> CoA + Acetoacetyl-CoA (R00238, EC 2.3.1.16, 2.3.1.9). Catalysed by acetyl-CoA C-acetyltransferase: LA303_03020; acetyl-CoA acyltransferase: LA303_07520.
